Organism: Neorhizobium galegae bv. orientalis str. HAMBI 540. Proteins placed by automatic annotation (unreviewed entries).

Sub-pathway: FAD from FMN
Step 1 of 1: FAD synthase (EC 2.7.7.2); riboflavin kinase (EC 2.7.1.26). Genes: ribF (RG540_CH04270, A0A068SKI6)
  FMN + ATP + H(+) = FAD + diphosphate [RHEA:17237]
  riboflavin + ATP = FMN + ADP + H(+) [RHEA:14357]

Pathway: FAD biosynthesis (cofactor biosynthesis) in Neorhizobium galegae bv. orientalis str. HAMBI 540.
